Gut microbiome atlas model msp_0302: Streptomycin biosynthesis
Organism: unclassified Clostridiales 2 (metagenomic species pangenome msp_0302)
8 reactions.
The model file names no subsystems; reactions are grouped by the subsystem or pathway that their identifiers have in BiGG, VMH, KEGG or MetaCyc, so a group may be only a fragment of its pathway.

1. ATP:D-glucose 6-phosphotransferase (rxn00216), EC 2.7.1.1, 2.7.1.2
   ATP + D-Glucose => ADP + D-glucose-6-phosphate  (cytosol)

2. myo-Inositol:NAD+ 2-oxidoreductase (rxn00879), EC 1.1.1.18
   NADH + H+ + 2-Inosose => NAD + L-Inositol  (cytosol)

3. 1D-myo-Inositol 3-phosphate phosphahydrolase (rxn00883), EC 3.1.3.25
   H2O + Inositol 3-phosphate => Phosphate + H+ + L-Inositol  (cytosol)

4. ATP:streptomycin 6-phosphotransferase (rxn01593), EC 2.7.1.72
   ATP + Streptomycin => ADP + Streptomycin 6-phosphate  (cytosol)

5. dTTP:alpha-D-glucose-1-phosphate thymidylyltransferase (rxn01675), EC 2.7.7.24, 2.7.7.33
   Glucose-1-phosphate + TTP <=> PPi + dTDPglucose  (cytosol)

6. dTDPglucose 4,6-hydro-lyase (rxn01997), EC 4.2.1.46
   dTDPglucose => H2O + dTDP-4-oxo-6-deoxy-D-glucose  (cytosol)

7. dTDP-4-dehydro-6-deoxy-D-glucose 3,5-epimerase (rxn02000), EC 5.1.3.13
   dTDP-4-oxo-6-deoxy-D-glucose <=> dTDP-4-oxo-L-rhamnose  (cytosol)

8. dTDP-6-deoxy-L-mannose:NADP+ 4-oxidoreductase (rxn02003), EC 1.1.1.133
   NADPH + H+ + dTDP-4-oxo-L-rhamnose => NADP + dTDP-rhamnose  (cytosol)